Organism: Desulfobaculum xiamenense. Proteins placed by automatic annotation (unreviewed entries).

Sub-pathway: 2-hydroxy-3-oxobutyl phosphate from D-ribulose 5-phosphate
Step 1 of 1: 3,4-dihydroxy-2-butanone-4-phosphate synthase (EC 4.1.99.12). Genes: ribB (GGQ74_000491, A0A846QF15)
  D-ribulose 5-phosphate = (2S)-2-hydroxy-3-oxobutyl phosphate + formate + H(+) [RHEA:18457]
Step 1 of 1: 3,4-dihydroxy-2-butanone-4-phosphate synthase (EC 4.1.99.12); GTP cyclohydrolase II (EC 3.5.4.25). Genes: ribBA (GGQ74_002688, A0A846QV55)
  D-ribulose 5-phosphate = (2S)-2-hydroxy-3-oxobutyl phosphate + formate + H(+) [RHEA:18457]
  GTP + 4 H2O = 2,5-diamino-6-hydroxy-4-(5-phosphoribosylamino)-pyrimidine + formate + 2 phosphate + 3 H(+) [RHEA:23704]

Sub-pathway: 5-amino-6-(D-ribitylamino)uracil from GTP
Step 2 of 4: diaminohydroxyphosphoribosylaminopyrimidine deaminase (EC 3.5.4.26); 5-amino-6-(5-phosphoribosylamino)uracil reductase (EC 1.1.1.193). Genes: GGQ74_002686 (A0A846QR78)
  2,5-diamino-6-hydroxy-4-(5-phosphoribosylamino)-pyrimidine + H2O + H(+) = 5-amino-6-(5-phospho-D-ribosylamino)uracil + NH4(+) [RHEA:21868]
  5-amino-6-(5-phospho-D-ribitylamino)uracil + NADP(+) = 5-amino-6-(5-phospho-D-ribosylamino)uracil + NADPH + H(+) [RHEA:17845]

Sub-pathway: riboflavin from 2-hydroxy-3-oxobutyl phosphate and 5-amino-6-(D-ribitylamino)uracil
Step 1 of 2: 6,7-dimethyl-8-ribityllumazine synthase (EC 2.5.1.78). Genes: ribH (GGQ74_002689, A0A846QU35)
  (2S)-2-hydroxy-3-oxobutyl phosphate + 5-amino-6-(D-ribitylamino)uracil = 6,7-dimethyl-8-(1-D-ribityl)lumazine + phosphate + 2 H2O + H(+) [RHEA:26152]

Pathway: riboflavin biosynthesis (cofactor biosynthesis) in Desulfobaculum xiamenense.
